Manes.01G263800 targets
Manihot esculenta, PlantRegMap

Method: promoter scan with the factor's binding motif, no further support

Genes with the motif in their promoter (672):
Manes.01G010300, Manes.01G012100, Manes.01G031500, Manes.01G038400, Manes.01G050800, Manes.01G057900, Manes.01G067400, Manes.01G069700, Manes.01G072000, Manes.01G090600, Manes.01G098000, Manes.01G099500, Manes.01G102800, Manes.01G107900, Manes.01G121100, Manes.01G127800, Manes.01G129600, Manes.01G132600, Manes.01G133400, Manes.01G146400, Manes.01G146500, Manes.01G148700, Manes.01G156300, Manes.01G159700, Manes.01G163600,
Manes.01G172800, Manes.01G175000, Manes.01G175900, Manes.01G188400, Manes.01G189600, Manes.01G193300, Manes.01G196400, Manes.01G199500, Manes.01G202400, Manes.01G215900, Manes.01G219600, Manes.01G219800, Manes.01G221600, Manes.01G222600, Manes.01G227800, Manes.01G227900, Manes.01G228000, Manes.01G230500, Manes.01G237900, Manes.01G241600, Manes.01G242500, Manes.01G256500, Manes.01G258100, Manes.01G258200, Manes.01G266300,
Manes.01G268900, Manes.01G269000, Manes.01G273100, Manes.02G002100, Manes.02G005600, Manes.02G014700, Manes.02G015500, Manes.02G015600, Manes.02G022100, Manes.02G024100, Manes.02G024800, Manes.02G024900, Manes.02G030600, Manes.02G033200, Manes.02G033400, Manes.02G034400, Manes.02G036700, Manes.02G042100, Manes.02G045200, Manes.02G055200, Manes.02G060900, Manes.02G066400, Manes.02G067300, Manes.02G075600, Manes.02G079400,
Manes.02G081200, Manes.02G081800, Manes.02G085100, Manes.02G087300, Manes.02G116100, Manes.02G116200, Manes.02G120300, Manes.02G120500, Manes.02G120700, Manes.02G121100, Manes.02G123300, Manes.02G125300, Manes.02G125400, Manes.02G132200, Manes.02G136800, Manes.02G137200, Manes.02G137900, Manes.02G138000, Manes.02G139100, Manes.02G145500, Manes.02G146300, Manes.02G150700, Manes.02G157100, Manes.02G158400, Manes.02G173000,
Manes.02G179300, Manes.02G179900, Manes.02G186800, Manes.02G198800, Manes.02G224500, Manes.03G000900, Manes.03G002900, Manes.03G006700, Manes.03G006800, Manes.03G010500, Manes.03G015300, Manes.03G016000, Manes.03G016500, Manes.03G016700, Manes.03G018300, Manes.03G019000, Manes.03G020100, Manes.03G038000, Manes.03G048100, Manes.03G054600, Manes.03G067400, Manes.03G080500, Manes.03G081800, Manes.03G083200, Manes.03G100800,
Manes.03G104700, Manes.03G116200, Manes.03G116600, Manes.03G118300, Manes.03G134700, Manes.03G136900, Manes.03G147600, Manes.03G149900, Manes.03G157600, Manes.03G169600, Manes.03G174500, Manes.03G174800, Manes.03G179700, Manes.03G182000, Manes.03G189500, Manes.03G190800, Manes.03G191700, Manes.03G196800, Manes.03G197300, Manes.03G209300, Manes.03G212000, Manes.04G003800, Manes.04G004500, Manes.04G012600, Manes.04G021500,
Manes.04G023800, Manes.04G024200, Manes.04G030000, Manes.04G030200, Manes.04G032300, Manes.04G037200, Manes.04G048100, Manes.04G049900, Manes.04G061100, Manes.04G065100, Manes.04G065500, Manes.04G067700, Manes.04G070500, Manes.04G075100, Manes.04G091800, Manes.04G093700, Manes.04G101000, Manes.04G102400, Manes.04G102500, Manes.04G107800, Manes.04G112300, Manes.04G130700, Manes.04G133100, Manes.04G135200, Manes.04G137400,
Manes.04G141000, Manes.04G142000, Manes.04G164300, Manes.05G001100, Manes.05G002600, Manes.05G003500, Manes.05G003600, Manes.05G004700, Manes.05G011800, Manes.05G017100, Manes.05G019400, Manes.05G021000, Manes.05G024900, Manes.05G025500, Manes.05G032400, Manes.05G035300, Manes.05G039000, Manes.05G039300, Manes.05G044500, Manes.05G051900, Manes.05G052700, Manes.05G054000, Manes.05G059400, Manes.05G059600, Manes.05G061800,
Manes.05G062700, Manes.05G067400, Manes.05G069100, Manes.05G071600, Manes.05G072600, Manes.05G074700, Manes.05G077700, Manes.05G078700, Manes.05G083200, Manes.05G086600, Manes.05G094900, Manes.05G111300, Manes.05G111400, Manes.05G117900, Manes.05G118500, Manes.05G122800, Manes.05G138300, Manes.05G141100, Manes.05G147600, Manes.05G150300, Manes.05G169400, Manes.05G180400, Manes.05G185600, Manes.05G188000, Manes.05G192200,
Manes.05G197900, Manes.05G201900, Manes.05G204500, Manes.06G003700, Manes.06G004200, Manes.06G020900, Manes.06G025000, Manes.06G026400, Manes.06G030700, Manes.06G031800, Manes.06G037300, Manes.06G038500, Manes.06G040900, Manes.06G044600, Manes.06G061000, Manes.06G063600, Manes.06G081500, Manes.06G086200, Manes.06G088600, Manes.06G098900, Manes.06G103000, Manes.06G103700, Manes.06G111900, Manes.06G112000, Manes.06G113100,
Manes.06G114800, Manes.06G130100, Manes.06G136700, Manes.06G141300, Manes.06G141600, Manes.06G152300, Manes.06G153700, Manes.06G155400, Manes.06G164300, Manes.06G173300, Manes.07G006800, Manes.07G009900, Manes.07G011400, Manes.07G012900, Manes.07G018400, Manes.07G028900, Manes.07G037600, Manes.07G040800, Manes.07G043400, Manes.07G044200, Manes.07G044600, Manes.07G045300, Manes.07G047100, Manes.07G047400, Manes.07G047600,
Manes.07G054200, Manes.07G056500, Manes.07G061800, Manes.07G072200, Manes.07G074300, Manes.07G078000, Manes.07G084700, Manes.07G091000, Manes.07G092600, Manes.07G094400, Manes.07G100100, Manes.07G101400, Manes.07G111900, Manes.07G115100, Manes.07G117200, Manes.07G131500, Manes.07G133600, Manes.07G134000, Manes.07G136100, Manes.07G142800, Manes.08G005300, Manes.08G009100, Manes.08G010100, Manes.08G017900, Manes.08G020300,
Manes.08G036700, Manes.08G047200, Manes.08G056900, Manes.08G062100, Manes.08G068500, Manes.08G080400, Manes.08G082300, Manes.08G096700, Manes.08G098800, Manes.08G100200, Manes.08G101200, Manes.08G107500, Manes.08G112000, Manes.08G128200, Manes.08G132700, Manes.08G134200, Manes.08G136000, Manes.08G138900, Manes.08G141400, Manes.08G146100, Manes.08G149300, Manes.08G150400, Manes.08G153800, Manes.08G154500, Manes.08G159700,
Manes.08G160300, Manes.08G161500, Manes.08G168600, Manes.08G173400, Manes.09G002000, Manes.09G004900, Manes.09G013300, Manes.09G014200, Manes.09G017300, Manes.09G020400, Manes.09G033800, Manes.09G035400, Manes.09G039500, Manes.09G040200, Manes.09G061300, Manes.09G064900, Manes.09G068300, Manes.09G068500, Manes.09G069600, Manes.09G074900, Manes.09G076900, Manes.09G081100, Manes.09G082000, Manes.09G085700, Manes.09G086600,
Manes.09G090800, Manes.09G101300, Manes.09G108400, Manes.09G111000, Manes.09G112900, Manes.09G116700, Manes.09G121500, Manes.09G123100, Manes.09G124200, Manes.09G126100, Manes.09G142700, Manes.09G143600, Manes.09G143900, Manes.09G148600, Manes.09G150200, Manes.09G154400, Manes.09G161500, Manes.09G164800, Manes.09G168400, Manes.09G168500, Manes.09G170100, Manes.09G170200, Manes.09G172000, Manes.09G177300, Manes.09G177900,
Manes.10G008800, Manes.10G009200, Manes.10G015500, Manes.10G019400, Manes.10G023200, Manes.10G024300, Manes.10G026500, Manes.10G029400, Manes.10G033400, Manes.10G033800, Manes.10G034600, Manes.10G037000, Manes.10G042500, Manes.10G043300, Manes.10G043800, Manes.10G048800, Manes.10G056800, Manes.10G058700, Manes.10G065000, Manes.10G066400, Manes.10G068200, Manes.10G068600, Manes.10G070400, Manes.10G074700, Manes.10G078900,
Manes.10G079200, Manes.10G090400, Manes.10G090600, Manes.10G096700, Manes.10G100400, Manes.10G103700, Manes.10G104800, Manes.10G104900, Manes.10G112800, Manes.10G118600, Manes.10G133400, Manes.10G134600, Manes.10G143000, Manes.10G143800, Manes.10G153400, Manes.11G000100, Manes.11G007100, Manes.11G012700, Manes.11G019300, Manes.11G022000, Manes.11G025700, Manes.11G029200, Manes.11G030200, Manes.11G031000, Manes.11G034900,
Manes.11G038500, Manes.11G049000, Manes.11G053600, Manes.11G063600, Manes.11G066000, Manes.11G067200, Manes.11G072000, Manes.11G077300, Manes.11G078400, Manes.11G083800, Manes.11G090600, Manes.11G095500, Manes.11G095800, Manes.11G116700, Manes.11G121200, Manes.11G128000, Manes.11G134900, Manes.11G138300, Manes.11G154200, Manes.12G001100, Manes.12G004000, Manes.12G004400, Manes.12G010100, Manes.12G014100, Manes.12G017400,
Manes.12G019900, Manes.12G020900, Manes.12G030900, Manes.12G032100, Manes.12G034100, Manes.12G036000, Manes.12G041100, Manes.12G041300, Manes.12G048400, Manes.12G049200, Manes.12G051200, Manes.12G056100, Manes.12G065500, Manes.12G066000, Manes.12G066600, Manes.12G067400, Manes.12G069000, Manes.12G070800, Manes.12G075900, Manes.12G080400, Manes.12G083300, Manes.12G086000, Manes.12G099700, Manes.12G102600, Manes.12G103600,
Manes.12G108700, Manes.12G111800, Manes.12G112700, Manes.12G116900, Manes.12G119000, Manes.12G119100, Manes.12G128400, Manes.12G129300, Manes.12G130100, Manes.12G130800, Manes.12G134700, Manes.12G136300, Manes.12G149500, Manes.12G156200, Manes.13G014400, Manes.13G015600, Manes.13G015800, Manes.13G019700, Manes.13G024600, Manes.13G024800, Manes.13G024900, Manes.13G050200, Manes.13G052100, Manes.13G055900, Manes.13G056500,
Manes.13G057300, Manes.13G079700, Manes.13G088900, Manes.13G091400, Manes.13G096300, Manes.13G101900, Manes.13G107800, Manes.13G118100, Manes.13G127300, Manes.13G136000, Manes.14G000500, Manes.14G005200, Manes.14G008000, Manes.14G009700, Manes.14G013700, Manes.14G016300, Manes.14G024200, Manes.14G026200, Manes.14G030700, Manes.14G033800, Manes.14G041200, Manes.14G043600, Manes.14G044000, Manes.14G058000, Manes.14G059300,
Manes.14G073900, Manes.14G088000, Manes.14G090000, Manes.14G093000, Manes.14G096600, Manes.14G100000, Manes.14G102400, Manes.14G121900, Manes.14G140000, Manes.14G159300, Manes.15G011600, Manes.15G016900, Manes.15G021500, Manes.15G022200, Manes.15G024100, Manes.15G031100, Manes.15G032100, Manes.15G050700, Manes.15G072400, Manes.15G074600, Manes.15G075400, Manes.15G078200, Manes.15G091400, Manes.15G092700, Manes.15G092800,
Manes.15G109700, Manes.15G110200, Manes.15G117400, Manes.15G123300, Manes.15G128200, Manes.15G128400, Manes.15G130400, Manes.15G130600, Manes.15G139100, Manes.15G145600, Manes.15G152500, Manes.15G153800, Manes.15G168400, Manes.15G169900, Manes.15G174100, Manes.15G178800, Manes.15G180900, Manes.15G189400, Manes.16G028800, Manes.16G031500, Manes.16G032700, Manes.16G033500, Manes.16G033700, Manes.16G035400, Manes.16G052000,
Manes.16G052400, Manes.16G060500, Manes.16G063700, Manes.16G064700, Manes.16G065100, Manes.16G068800, Manes.16G084100, Manes.16G085200, Manes.16G090900, Manes.16G092600, Manes.16G095800, Manes.16G100700, Manes.16G102800, Manes.16G115500, Manes.16G116500, Manes.16G129500, Manes.16G130000, Manes.17G003000, Manes.17G006100, Manes.17G009900, Manes.17G023300, Manes.17G033500, Manes.17G033600, Manes.17G036400, Manes.17G039400,
Manes.17G044700, Manes.17G044800, Manes.17G045600, Manes.17G046000, Manes.17G046100, Manes.17G047600, Manes.17G053200, Manes.17G057200, Manes.17G057300, Manes.17G072800, Manes.17G074100, Manes.17G085000, Manes.17G088400, Manes.17G095800, Manes.17G099200, Manes.17G101700, Manes.17G112500, Manes.17G121400, Manes.17G123200, Manes.18G010000, Manes.18G012300, Manes.18G030500, Manes.18G040700, Manes.18G046900, Manes.18G047100,
Manes.18G048900, Manes.18G050000, Manes.18G057200, Manes.18G059200, Manes.18G065500, Manes.18G066600, Manes.18G071900, Manes.18G080800, Manes.18G082500, Manes.18G083700, Manes.18G102500, Manes.18G114700, Manes.18G122500, Manes.18G126100, Manes.18G126200, Manes.18G126400, Manes.18G126500, Manes.18G138000, Manes.18G144700, Manes.S002000, Manes.S017600, Manes.S018400, Manes.S023400, Manes.S024000, Manes.S029400,
Manes.S031400, Manes.S032200, Manes.S034800, Manes.S048900, Manes.S052000, Manes.S056600, Manes.S059600, Manes.S061100, Manes.S062100, Manes.S064700, Manes.S075900, Manes.S076200, Manes.S079900, Manes.S080800, Manes.S084200, Manes.S090700, Manes.S093600, Manes.S095300, Manes.S106100, Manes.S106500, Manes.S106700, Manes.S111600
